Pathway: Galactose metabolism - Metallumcola ferriviriculae
KEGG pathway dbc00052
Organism: Metallumcola ferriviriculae (Prokaryotes > Bacteria > Clostridia > Metallumcola)
Derived from the reference map by orthology, which does not show that the pathway is active here.
Only part of this genome's gene assignments is listed here.
Class: Metabolism > Carbohydrate metabolism

Reactions
- UDP-alpha-D-galactose <=> UDP-glucose. UDP-glucose <=> UDP-alpha-D-galactose (R00291, EC 5.1.3.2). Catalysed by UDP-glucose 4-epimerase: galE (MFMK1_000702), galE (MFMK1_002570).
- D-Tagatose 6-phosphate <=> D-Tagatose 1,6-bisphosphate. D-Tagatose 6-phosphate + ATP <=> D-Tagatose 1,6-bisphosphate + ADP (R03236, EC 2.7.1.11). Catalysed by 6-phosphofructokinase 1: pfkA (MFMK1_003186).
- D-Tagatose 6-phosphate <=> D-Tagatose 1,6-bisphosphate. CTP + D-Tagatose 6-phosphate <=> CDP + D-Tagatose 1,6-bisphosphate (R03237, EC 2.7.1.11). Catalysed by 6-phosphofructokinase 1: pfkA.
- D-Tagatose 6-phosphate <=> D-Tagatose 1,6-bisphosphate. UTP + D-Tagatose 6-phosphate <=> UDP + D-Tagatose 1,6-bisphosphate (R03238, EC 2.7.1.11). Catalysed by 6-phosphofructokinase 1: pfkA.
- D-Tagatose 6-phosphate <=> D-Tagatose 1,6-bisphosphate. ITP + D-Tagatose 6-phosphate <=> IDP + D-Tagatose 1,6-bisphosphate (R03239, EC 2.7.1.11). Catalysed by 6-phosphofructokinase 1: pfkA.
- D-Glucose 1-phosphate <=> alpha-D-Glucose 6-phosphate (R00959, EC 5.4.2.2). Catalysed by phosphomannomutase / phosphoglucomutase: MFMK1_002604.
